Citric Acid Cycle in Tangfeifania diversioriginum DSM 27063
Subsystem of EMBL GEMs Tangfeifania diversioriginum DSM 27063, a genome-scale metabolic model of Tangfeifania diversioriginum DSM 27063. It holds 7 reactions and 12 genes.
The model file names no subsystems; reactions are grouped by the subsystem or pathway that their identifiers have in BiGG, VMH, KEGG or MetaCyc, so a group may be only a fragment of its pathway.

reaction | equation | compartment | EC | gene rule | PMID
ACONT: Aconitase | Citrate ⇌ Isocitrate | cytosol | 4.2.1.3 | WP_073165340.1 | -
ICDHyr: Isocitrate dehydrogenase (NADP) | Isocitrate + NADP+ ⇌ 2-Oxoglutarate + CO2 + NADPH | cytosol | 1.1.1.42 | WP_073165343.1 or WP_073165557.1 | -
OXGDC: 2 oxoglutarate decarboxylase | 2-Oxoglutarate + H+ → CO2 + Succinic semialdehyde | cytosol | 4.1.1.71 | WP_073168619.1 or WP_073170176.1 | -
AKGDb: Oxoglutarate dehydrogenase (dihydrolipoamide S-succinyltransferase) | CoA + S Succinyldihydrolipoamide → Succinyl-CoA + Dihydrolipoamide | cytosol | 2.3.1.61 | WP_073168827.1 | -
SUCOAS: Succinyl-CoA synthetase (ADP-forming) | ATP + CoA + Succinate ⇌ ADP + Phosphate + Succinyl-CoA | cytosol | 6.2.1.5 | WP_073164944.1 and WP_073164947.1 | -
FUM: Fumarase | Fumarate + H2O ⇌ L-Malate | cytosol | 4.2.1.2 | WP_073172579.1 or WP_073173219.1 | -
MDH: Malate dehydrogenase | L-Malate + NAD+ ⇌ H+ + NADH + Oxaloacetate | cytosol | 1.1.1.37 | WP_073168486.1 or WP_073169426.1 | -